Receptor: BMPR1B
Organism: Equus caballus

Ligands in cell-cell communication lists:
- BMP10: listed by ConnectomeDB2025; inferred from the human pair; PMID 16049014
- BMP15: listed by ConnectomeDB2025; inferred from the human pair; PMID 12419820, 22294741
- BMP2: listed by ConnectomeDB2025; inferred from the human pair; PMID 10712517, 19735544, 19956691, 21702718, 7811286, 9748228, 9872992
- BMP4: listed by ConnectomeDB2025; inferred from the human pair; PMID 11282024, 7811286, 8006002
- BMP6: listed by ConnectomeDB2025; inferred from the human pair; PMID 10504300
- BMP7: listed by ConnectomeDB2025; inferred from the human pair; PMID 19735544, 8006002, 8605097
- GDF5: listed by ConnectomeDB2025; inferred from the human pair; PMID 11282024, 15569154, 19735544, 19956691, 8702914
- GDF6: listed by ConnectomeDB2025; inferred from the human pair; PMID 16049014, 21702718, 9525338
- GDF7: listed by ConnectomeDB2025; inferred from the human pair; PMID 16049014, 21702718